Bacterial secretion system - Nocardia seriolae
KEGG pathway nsr03070
Organism: Nocardia seriolae (Prokaryotes > Bacteria > Actinomycetota > Nocardia)
Derived from the reference map by orthology, which does not show that the pathway is active here.
Class: Environmental Information Processing > Membrane transport

Genes
  NS506_03936: Protein translocase subunit SecD [K03072]
  NS506_05599: Protein translocase subunit SecD [K03072]
  NS506_05598: Protein translocase subunit SecF [K03074]
  NS506_00058: Protein translocase subunit SecE [K03073]
  NS506_04188: Protein-export membrane protein SecG [K03075]
  NS506_02791: Protein translocase subunit SecY [K03076]
  NS506_07559: Protein translocase subunit SecY [K03076]
  NS506_05600: UPF0092 membrane protein [K03210]
  NS506_03494: Membrane protein insertase YidC [K03217]
  NS506_00627: Membrane protein insertase YidC [K03217]
  NS506_02103: Protein translocase subunit SecA [K03070; EC 7.4.2.8]
  NS506_06462: Signal recognition particle receptor FtsY [K03110]
  NS506_06457: Signal recognition particle protein [K03106; EC 3.6.5.4]
  NS506_05078: Sec-independent protein translocase protein TatA [K03116]
  NS506_01921: Sec-independent protein translocase protein TatB [K03117]
  NS506_05077: Sec-independent protein translocase protein TatC [K03118]
